# Redox homeostasis > thiol-based redox regulation > thioredoxin activities > X-type thioredoxin

Organism: Actinidia chinensis
Source: MapMan bin assignment (PLAZA 5.0)

Genes assigned to this bin (1):
- Actinidia04326

Identifier: 10.4.3.4
Parent bin: Redox homeostasis > thiol-based redox regulation > thioredoxin activities
